D-ribose degradation in Marilutibacter spongiae

Class: Carbohydrate metabolism. Proteins placed by automatic annotation (unreviewed entries).

Sub-pathway: D-ribose 5-phosphate from beta-D-ribopyranose
Step 2 of 2: ribokinase (EC 2.7.1.15). Genes: rbsK (H4F98_05940, A0A7W3TL88)
  D-ribose + ATP = D-ribose 5-phosphate + ADP + H(+) [RHEA:13697]
